Chromatin organisation > DNA methylation > RNA-directed DNA methylation (RdDM) pathway > DNA methylation accessory complex (DDR) > component RDM1
Brachypodium distachyon, MapMan bin assignment (PLAZA 5.0)

Identifier: 12.5.1.14.3
Parent bin: Chromatin organisation > DNA methylation > RNA-directed DNA methylation (RdDM) pathway > DNA methylation accessory complex (DDR)

Genes assigned to this bin (1):
- Bradi1g35608
